Organism: Chthoniobacter flavus Ellin428. Proteins placed by automatic annotation (unreviewed entries).

Member: phosphoenolpyruvate carboxykinase (GTP) (EC 4.1.1.32). Genes: pckG (CfE428DRAFT_6083, B4DAZ2)
  oxaloacetate + GTP = phosphoenolpyruvate + GDP + CO2 [RHEA:10388]
Member: glucose-6-phosphate isomerase (EC 5.3.1.9). Genes: pgi (CfE428DRAFT_0254, B4CU91)
  alpha-D-glucose 6-phosphate = beta-D-fructose 6-phosphate [RHEA:11816]
Member: triose-phosphate isomerase (EC 5.3.1.1). Genes: tpiA (CfE428DRAFT_1893, B4CZ05)
  D-glyceraldehyde 3-phosphate = dihydroxyacetone phosphate [RHEA:18585]
Member: phosphoenolpyruvate carboxykinase (ATP) (EC 4.1.1.49). Genes: pckA (CfE428DRAFT_5238, B4D8J8)
  oxaloacetate + ATP = phosphoenolpyruvate + ADP + CO2 [RHEA:18617]
Member: pyruvate carboxylase (EC 6.4.1.1). Genes: CfE428DRAFT_3486 (B4D3J8)
  hydrogencarbonate + pyruvate + ATP = oxaloacetate + ADP + phosphate + H(+) [RHEA:20844]

Pathway: gluconeogenesis (carbohydrate biosynthesis) in Chthoniobacter flavus Ellin428.
